AGORA2 Corynebacterium sp HFH0082: Glycerophospholipid metabolism
Organism: Corynebacterium sp HFH0082
118 reactions and 13 genes.

1. myristoyl-1-acylglycerol-3-phosphate O-acyltransferase, EC 2.3.1.51
   1-tetradecanoyl-sn-glycerol 3-phosphate + Tetradecanoyl-CoA (n-C14:0CoA) -> CoA + 1,2-ditetradecanoyl-sn-glycerol 3-phosphate  (cytosol)
   Genes: HMPREF1206_RS01565 or HMPREF1206_RS09085

2. CDP-diacylglycerol synthetase (n-C14:0), EC 2.7.7.41
   CTP + H+ + 1,2-ditetradecanoyl-sn-glycerol 3-phosphate -> CDP-1,2-ditetradecanoylglycerol + Diphosphate  (cytosol)
   Genes: HMPREF1206_RS06640

3. Phosphatidylglycerol synthase (n-C14:0), EC 2.7.8.5
   CDP-1,2-ditetradecanoylglycerol + Glycerol 3-phosphate -> CMP + H+ + Phosphatidylglycerophosphate (ditetradecanoyl, n-C14:0)  (cytosol)
   Genes: HMPREF1206_RS07245 or HMPREF1206_RS06850

4. palmitoyl-1-acylglycerol-3-phosphate O-acyltransferase, EC 2.3.1.51
   1-hexadecanoyl-sn-glycerol 3-phosphate + Palmitoyl-CoA (n-C16:0CoA) -> CoA + 1,2-dihexadecanoyl-sn-glycerol 3-phosphate  (cytosol)
   Genes: HMPREF1206_RS09085 or HMPREF1206_RS01565

5. CDP-diacylglycerol synthetase (n-C16:0), EC 2.7.7.41
   CTP + H+ + 1,2-dihexadecanoyl-sn-glycerol 3-phosphate -> CDP-1,2-dihexadecanoylglycerol + Diphosphate  (cytosol)
   Genes: HMPREF1206_RS06640

6. Phosphatidylglycerol synthase (n-C16:0), EC 2.7.8.5
   CDP-1,2-dihexadecanoylglycerol + Glycerol 3-phosphate -> CMP + H+ + Phosphatidylglycerophosphate (dihexadecanoyl, n-C16:0)  (cytosol)
   Genes: HMPREF1206_RS06850 or HMPREF1206_RS07245

7. anteisopentadecanoyl-1-acylglycerol-3-phosphate O-acyltransferase, EC 2.3.1.51
   1-anteisopentadecanoyl-sn-glycerol 3-phosphate (12-methyl-tetradecanoyl, anteiso-C15) + fa4coa,Anteiso-C15:0 CoA Anteisopentadecanoyl-CoA -> CoA + H+ + 1,2-dianteisopentadecanoyl-sn-glycerol 3-phosphate (12-methyl-tetradecanoyl, anteiso-C15)  (cytosol)
   Genes: HMPREF1206_RS09085 or HMPREF1206_RS01565

8. anteisopentadecanoyl-phosphatidate cytidylyltransferase, EC 2.7.7.41
   CTP + H+ + 1,2-dianteisopentadecanoyl-sn-glycerol 3-phosphate (12-methyl-tetradecanoyl, anteiso-C15) -> CDP-1,2-dianteisopentadecanoylglycerol (12-methyl-tetradecanoyl, anteiso-C15) + Diphosphate  (cytosol)
   Genes: HMPREF1206_RS06640

9. anteisopentadecanoyl-CDPdiacylglycerolsn-glycerol-3-phosphate 3-phosphatidyltransferase, EC 2.7.8.5
   CDP-1,2-dianteisopentadecanoylglycerol (12-methyl-tetradecanoyl, anteiso-C15) + Glycerol 3-phosphate -> CMP + H+ + Phosphatidylglycerophosphate (12-methyl-tetradecanoyl, anteiso-C15)  (cytosol)
   Genes: HMPREF1206_RS06850 or HMPREF1206_RS07245

10. isotetradecanoyl-1-acylglycerol-3-phosphate O-acyltransferase, EC 2.3.1.51
   1-isotetradecanoyl-sn-glycerol 3-phosphate (12-methyl-tridecanoyl, iso-C14) + fa1coa,Iso-C14:0 CoA Isotetradecanoyl-CoA -> CoA + H+ + 1,2-diisotetradecanoyl-sn-glycerol 3-phosphate (12-methyl-tridecanoyl, iso-C14)  (cytosol)
   Genes: HMPREF1206_RS09085 or HMPREF1206_RS01565

11. isotetradecanoyl-phosphatidate cytidylyltransferase, EC 2.7.7.41
   CTP + H+ + 1,2-diisotetradecanoyl-sn-glycerol 3-phosphate (12-methyl-tridecanoyl, iso-C14) -> CDP-1,2-diisotetradecanoylglycerol (12-methyl-tridecanoyl, iso-C14) + Diphosphate  (cytosol)
   Genes: HMPREF1206_RS06640

12. isotetradecanoyl-CDPdiacylglycerolsn-glycerol-3-phosphate 3-phosphatidyltransferase, EC 2.7.8.5
   CDP-1,2-diisotetradecanoylglycerol (12-methyl-tridecanoyl, iso-C14) + Glycerol 3-phosphate -> CMP + H+ + Phosphatidylglycerophosphate (12-methyltridecanoyl, iso-C14)  (cytosol)
   Genes: HMPREF1206_RS06850 or HMPREF1206_RS07245

13. isopentadecanoyl-1-acylglycerol-3-phosphate O-acyltransferase, EC 2.3.1.51
   1-isopentadecanoyl-sn-glycerol 3-phosphate (13-methyl-tetradecanoyl, iso-C15) + fa3coa,Iso-C15:0 CoA Isopentadecanoyl-CoA -> CoA + H+ + 1,2-diisopentadecanoyl-sn-glycerol 3-phosphate (13-methyl-tetradecanoyl, iso-C15)  (cytosol)
   Genes: HMPREF1206_RS01565 or HMPREF1206_RS09085

14. isopentadecanoyl-phosphatidate cytidylyltransferase, EC 2.7.7.41
   CTP + H+ + 1,2-diisopentadecanoyl-sn-glycerol 3-phosphate (13-methyl-tetradecanoyl, iso-C15) -> CDP-1,2-diisopentadecanoylglycerol (13-methyl-tetradecanoyl, iso-C15) + Diphosphate  (cytosol)
   Genes: HMPREF1206_RS06640

15. isopentadecanoyl-CDPdiacylglycerolsn-glycerol-3-phosphate 3-phosphatidyltransferase, EC 2.7.8.5
   CDP-1,2-diisopentadecanoylglycerol (13-methyl-tetradecanoyl, iso-C15) + Glycerol 3-phosphate -> CMP + H+ + Phosphatidylglycerophosphate (13-methyltetradecanoyl, iso-C15)  (cytosol)
   Genes: HMPREF1206_RS07245 or HMPREF1206_RS06850

16. isohexadecanoyl-1-acylglycerol-3-phosphate O-acyltransferase, EC 2.3.1.51
   1-isohexadecanoyl-sn-glycerol 3-phosphate (14-methyl-pentadecanoyl, iso-C16) + fa6coa,Iso-C16:0 CoA Isohexadecanoyl-CoA -> CoA + H+ + 1,2-diisohexadecanoyl-sn-glycerol 3-phosphate (14-methyl-pentadecanoyl, iso-C16)  (cytosol)
   Genes: HMPREF1206_RS09085 or HMPREF1206_RS01565

17. isohexadecanoyl-phosphatidate cytidylyltransferase, EC 2.7.7.41
   CTP + H+ + 1,2-diisohexadecanoyl-sn-glycerol 3-phosphate (14-methyl-pentadecanoyl, iso-C16) -> CDP-1,2-diisohexadecanoylglycerol (14-methyl-pentadecanoyl, iso-C16) + Diphosphate  (cytosol)
   Genes: HMPREF1206_RS06640

18. isohexadecanoyl-CDPdiacylglycerolsn-glycerol-3-phosphate 3-phosphatidyltransferase, EC 2.7.8.5
   CDP-1,2-diisohexadecanoylglycerol (14-methyl-pentadecanoyl, iso-C16) + Glycerol 3-phosphate -> CMP + H+ + Phosphatidylglycerophosphate (14-methylpentadecanoyl, iso-C16)  (cytosol)
   Genes: HMPREF1206_RS07245 or HMPREF1206_RS06850

19. 1-tetradecanoyl-sn-glycerol 3-phosphate O-acyltransferase (n-C12:0), EC 2.3.1.51
   1-acyl-sn-glycerol 3-phosphate(2-) + Dodecanoyl-ACP (n-C12:0ACP) -> acyl carrier protein + 1,2-didodecanoyl-sn-glycerol 3-phosphate  (cytosol)
   Genes: HMPREF1206_RS09085 or HMPREF1206_RS01565

20. 2-methylbutanoyl-CoA[acyl-carrier-protein] transferase, EC 2.3.1.180
   2-methylbutanoyl-CoA(4-) + acyl carrier protein <-> 2-methylbutanoyl-ACP,2-methylbutyryl-ACP + CoA  (cytosol)

21. 14-methyl-hexa-decanoyl-ACP[acyl-carrier-protein] transferase, EC 2.3.1.180
   14-methyl-hexa-decanoyl-ACP + CoA <-> acyl carrier protein + fa12coa,Anteiso-C17:0 CoA Anteisoheptadecanoyl-CoA  (cytosol)

22. 15-methyl-hexa-decanoyl-ACP[acyl-carrier-protein] transferase, EC 2.3.1.180
   15-methyl-hexa-decanoyl-ACP + CoA <-> acyl carrier protein + fa11coa, Iso-C17:0 CoA Isoheptadecanoyl-CoA  (cytosol)

23. 3-methylbutanoyl-CoA[acyl-carrier-protein] transferase, EC 2.3.1.180
   acyl carrier protein + Isovaleryl-CoA <-> 3-methylbutanoyl-ACP,isovaleryl-ACP + CoA  (cytosol)

24. stearyl-ACP[acyl-carrier-protein] transferase, EC 2.3.1.180
   CoA + Octadecanoyl-ACP (n-C18:0ACP) <-> acyl carrier protein + Stearoyl-CoA (n-C18:0CoA)  (cytosol)

25. stearoyl-1-acylglycerol-3-phosphate O-acyltransferase, EC 2.3.1.51
   1-octadecanoyl-sn-glycerol 3-phosphate + Stearoyl-CoA (n-C18:0CoA) -> CoA + 1,2-dioctadecanoyl-sn-glycerol 3-phosphate  (cytosol)
   Genes: HMPREF1206_RS01565 or HMPREF1206_RS09085

26. CDP-diacylglycerol synthetase (n-C18:0), EC 2.7.7.41
   CTP + H+ + 1,2-dioctadecanoyl-sn-glycerol 3-phosphate -> CDP-1,2-dioctadecanoylglycerol + Diphosphate  (cytosol)
   Genes: HMPREF1206_RS06640

27. Phosphatidylglycerol synthase (n-C18:0), EC 2.7.8.5
   CDP-1,2-dioctadecanoylglycerol + Glycerol 3-phosphate -> CMP + H+ + Phosphatidylglycerophosphate (dioctadecanoyl, n-C18:0)  (cytosol)
   Genes: HMPREF1206_RS07245 or HMPREF1206_RS06850

28. phosphatidylglycerol phosphate phosphatase (n-C18:0), EC 3.1.3.27
   H2O + Phosphatidylglycerophosphate (dioctadecanoyl, n-C18:0) -> Phosphatidylglycerol (dioctadecanoyl, n-C18:0) + phosphate  (cytosol)

29. stearoyl-cardiolipin synthase, EC 2.7.8.-
   2 Phosphatidylglycerol (dioctadecanoyl, n-C18:0) <-> cardiolipin (tetraoctadecanoyl, n-C18:0) + Glycerol  (cytosol)
   Genes: HMPREF1206_RS07805

30. myristoyl-cardiolipin synthase, EC 2.7.8.-
   2 Phosphatidylglycerol (ditetradecanoyl, n-C14:0) <-> cardiolipin (tetratetradecanoyl, n-C14:0) + Glycerol  (cytosol)
   Genes: HMPREF1206_RS07805

31. palmitoyl-cardiolipin synthase, EC 2.7.8.-
   2 Phosphatidylglycerol (dihexadecanoyl, n-C16:0) <-> cardiolipin (tetrahexadecanoyl, n-C16:0) + Glycerol  (cytosol)
   Genes: HMPREF1206_RS07805

32. anteisopentadecanoyl-cardiolipin synthase, EC 2.7.8.-
   2 Phosphatidylglycerol (12-methyl-tetradecanoyl, anteiso-C15) <-> cardiolipin (12-methyl-tetradecanoyl, anteiso-C15) + Glycerol  (cytosol)
   Genes: HMPREF1206_RS07805

33. anteisoheptadecanoyl-cardiolipin synthase, EC 2.7.8.-
   2 Phosphatidylglycerol (14-methyl-hexadecanoyl, anteiso-C17) <-> cardiolipin (14-methyl-hexadecanoyl, anteiso-C17) + Glycerol  (cytosol)
   Genes: HMPREF1206_RS07805

34. isotetradecanoyl-cardiolipin synthase, EC 2.7.8.-
   2 Phosphatidylglycerol (12-methyltridecanoyl, iso-C14) <-> cardiolipin (12-methyl-tridecanoyl, iso-C14) + Glycerol  (cytosol)
   Genes: HMPREF1206_RS07805

35. isopentadecanoyl-cardiolipin synthase, EC 2.7.8.-
   2 Phosphatidylglycerol (13-methyltetradecanoyl, iso-C15) <-> cardiolipin (13-methyl-tetradecanoyl, iso-C15) + Glycerol  (cytosol)
   Genes: HMPREF1206_RS07805

36. isohexadecanoyl-cardiolipin synthase, EC 2.7.8.-
   2 Phosphatidylglycerol (14-methylpentadecanoyl, iso-C16) <-> cardiolipin (14-methyl-pentadecanoyl, iso-C16) + Glycerol  (cytosol)
   Genes: HMPREF1206_RS07805

37. isoheptadecanoyl-cardiolipin synthase, EC 2.7.8.-
   2 Phosphatidylglycerol (15-methyl-hexadecanoyl, iso-C17) <-> cardiolipin (15-methyl-hexadecanoyl, iso-C17) + Glycerol  (cytosol)
   Genes: HMPREF1206_RS07805

38. Glycerol Kinase, EC 2.7.1.30
   ATP + Glycerol -> ADP + Glycerol 3-phosphate + H+  (cytosol)
   Genes: HMPREF1206_RS01580

39. glycerol-3-phosphate acyltransferase (C18:0), EC 2.3.1.15
   Glycerol 3-phosphate + Octadecanoyl-ACP (n-C18:0ACP) -> 1-octadecanoyl-sn-glycerol 3-phosphate + acyl carrier protein  (cytosol)

40. 1-octadecanoyl-sn-glycerol 3-phosphate O-acyltransferase (n-C18:0), EC 2.3.1.51
   1-octadecanoyl-sn-glycerol 3-phosphate + Octadecanoyl-ACP (n-C18:0ACP) -> acyl carrier protein + 1,2-dioctadecanoyl-sn-glycerol 3-phosphate  (cytosol)
   Genes: HMPREF1206_RS09085 or HMPREF1206_RS01565

41. Lysophospholipase L1 (2-acylglycerophosphotidate, n-C18:0), EC 3.1.1.5
   1-octadecanoyl-sn-glycerol 3-phosphate + H2O -> Glycerol 3-phosphate + H+ + octadecanoate (n-C18:0)  (cytosol)
   Genes: HMPREF1206_RS06685 or HMPREF1206_RS00315 or HMPREF1206_RS01585

42. anteisoheptadecanoyl-glycerol-3-phosphate O-acyltransferase, EC 2.3.1.15
   fa12coa,Anteiso-C17:0 CoA Anteisoheptadecanoyl-CoA + Glycerol 3-phosphate -> 1-anteisoheptadecanoyl-sn-glycerol 3-phosphate (14-methyl-hexadecanoyl, anteiso-C17) + CoA  (cytosol)

43. anteisoheptadecanoyl-1-acylglycerol-3-phosphate O-acyltransferase, EC 2.3.1.51
   1-anteisoheptadecanoyl-sn-glycerol 3-phosphate (14-methyl-hexadecanoyl, anteiso-C17) + fa12coa,Anteiso-C17:0 CoA Anteisoheptadecanoyl-CoA -> CoA + 1,2-dianteisoheptadecanoyl-sn-glycerol 3-phosphate (14-methyl-hexadecanoyl, anteiso-C17)  (cytosol)
   Genes: HMPREF1206_RS01565 or HMPREF1206_RS09085

44. anteisoheptadecanoyl-phosphatidate cytidylyltransferase, EC 2.7.7.41
   CTP + H+ + 1,2-dianteisoheptadecanoyl-sn-glycerol 3-phosphate (14-methyl-hexadecanoyl, anteiso-C17) -> CDP-1,2-dianteisoheptadecanoylglycerol (14-methyl-hexadecanoyl, anteiso-C17) + Diphosphate  (cytosol)
   Genes: HMPREF1206_RS06640

45. anteisoheptadecanoyl-CDPdiacylglycerolsn-glycerol-3-phosphate 3-phosphatidyltransferase, EC 2.7.8.5
   CDP-1,2-dianteisoheptadecanoylglycerol (14-methyl-hexadecanoyl, anteiso-C17) + Glycerol 3-phosphate -> CMP + H+ + Phosphatidylglycerophosphate (14-methyl-hexadecanoyl, anteiso-C17)  (cytosol)
   Genes: HMPREF1206_RS07245 or HMPREF1206_RS06850

46. anteisoheptadecanoyl-Phosphatidylglycerophosphate phosphohydrolase, EC 3.1.3.27
   H2O + Phosphatidylglycerophosphate (14-methyl-hexadecanoyl, anteiso-C17) -> Phosphatidylglycerol (14-methyl-hexadecanoyl, anteiso-C17) + phosphate  (cytosol)

47. anteisoheptadecanoyl-CDPdiacylglycerol-serine O-phosphatidyltransferase, EC 2.7.8.8
   CDP-1,2-dianteisoheptadecanoylglycerol (14-methyl-hexadecanoyl, anteiso-C17) + L-serine -> CMP + H+ + Phosphatidylserine (14-methyl-hexadecanoyl, anteiso-C17)  (cytosol)

48. anteisoheptadecanoyl-phosphatidylserine decarboxylase, EC 4.1.1.65
   H+ + Phosphatidylserine (14-methyl-hexadecanoyl, anteiso-C17) -> CO2 + Phosphatidylethanolamine (14-methyl-hexadecanoyl, anteiso-C17)  (cytosol)

49. isoheptadecanoyl-glycerol-3-phosphate O-acyltransferase, EC 2.3.1.15
   Glycerol 3-phosphate + fa11coa, Iso-C17:0 CoA Isoheptadecanoyl-CoA -> 1-isoheptadecanoyl-sn-glycerol 3-phosphate (15-methyl-hexadecanoyl, iso-C17) + CoA  (cytosol)

50. isoheptadecanoyl-1-acylglycerol-3-phosphate O-acyltransferase, EC 2.3.1.51
   1-isoheptadecanoyl-sn-glycerol 3-phosphate (15-methyl-hexadecanoyl, iso-C17) + fa11coa, Iso-C17:0 CoA Isoheptadecanoyl-CoA -> CoA + 1,2-diisoheptadecanoyl-sn-glycerol 3-phosphate (15-methyl-hexadecanoyl, iso-C17)  (cytosol)
   Genes: HMPREF1206_RS09085 or HMPREF1206_RS01565

51. isoheptadecanoyl-phosphatidate cytidylyltransferase, EC 2.7.7.41
   CTP + H+ + 1,2-diisoheptadecanoyl-sn-glycerol 3-phosphate (15-methyl-hexadecanoyl, iso-C17) -> CDP-1,2-diisoheptadecanoylglycerol (15-methyl-hexadecanoyl, iso-C17) + Diphosphate  (cytosol)
   Genes: HMPREF1206_RS06640

52. isoheptadecanoyl-CDPdiacylglycerolsn-glycerol-3-phosphate 3-phosphatidyltransferase, EC 2.7.8.5
   CDP-1,2-diisoheptadecanoylglycerol (15-methyl-hexadecanoyl, iso-C17) + Glycerol 3-phosphate -> CMP + H+ + Phosphatidylglycerophosphate (15-methyl-hexadecanoyl, iso-C17)  (cytosol)
   Genes: HMPREF1206_RS07245 or HMPREF1206_RS06850

53. isoheptadecanoyl-Phosphatidylglycerophosphate phosphohydrolase, EC 3.1.3.27
   H2O + Phosphatidylglycerophosphate (15-methyl-hexadecanoyl, iso-C17) -> Phosphatidylglycerol (15-methyl-hexadecanoyl, iso-C17) + phosphate  (cytosol)

54. isoheptadecanoyl-CDPdiacylglycerol-serine O-phosphatidyltransferase, EC 2.7.8.8
   CDP-1,2-diisoheptadecanoylglycerol (15-methyl-hexadecanoyl, iso-C17) + L-serine -> CMP + H+ + Phosphatidylserine (15-methyl-hexadecanoyl, iso-C17)  (cytosol)

55. isoheptadecanoyl-phosphatidylserine decarboxylase, EC 4.1.1.65
   H+ + Phosphatidylserine (15-methyl-hexadecanoyl, iso-C17) -> CO2 + Phosphatidylethanolamine (15-methyl-hexadecanoyl, iso-C17)  (cytosol)

56. glycerol-3-phosphate cytidylyltransferase, EC 2.7.7.39
   CTP + Glycerol 3-phosphate + H+ -> CDPglycerol + Diphosphate  (cytosol)

57. Glycerol-3-Phosphate Dehydrogenase (NAD), EC 1.1.1.94
   Glycerol 3-phosphate + NAD+ <-> Dihydroxyacetone phosphate + H+ + NADH  (cytosol)
   Genes: HMPREF1206_RS06425

58. glycerol-3-phosphate dehydrogenase (NADP), EC 1.1.1.94
   Glycerol 3-phosphate + NADP+ -> Dihydroxyacetone phosphate + H+ + NADPH  (cytosol)
   Genes: HMPREF1206_RS06425

59. Phosphatidylglycerol synthase (n-C12:0), EC 2.7.8.5
   CDP-1,2-didodecanoylglycerol + Glycerol 3-phosphate -> CMP + H+ + Phosphatidylglycerophosphate (didodecanoyl, n-C12:0)  (cytosol)
   Genes: HMPREF1206_RS07245 or HMPREF1206_RS06850

60. Phosphatidylglycerol synthase (n-C14:1), EC 2.7.8.5
   CDP-1,2-ditetradec-7-enoylglycerol + Glycerol 3-phosphate -> CMP + H+ + Phosphatidylglycerophosphate (ditetradec-7-enoyl, n-C14:1)  (cytosol)
   Genes: HMPREF1206_RS06850 or HMPREF1206_RS07245

61. Phosphatidylglycerol synthase (n-C16:1), EC 2.7.8.5
   CDP-1,2-dihexadec-9-enoylglycerol + Glycerol 3-phosphate -> CMP + H+ + Phosphatidylglycerophosphate (dihexadec-9-enoyl, n-C16:1)  (cytosol)
   Genes: HMPREF1206_RS07245 or HMPREF1206_RS06850

62. Phosphatidylglycerol synthase (n-C18:1), EC 2.7.8.5
   CDP-1,2-dioctadec-11-enoylglycerol + Glycerol 3-phosphate -> CMP + H+ + Phosphatidylglycerophosphate (dioctadec-11-enoyl, n-C18:1)  (cytosol)
   Genes: HMPREF1206_RS07245 or HMPREF1206_RS06850

63. Phosphatidylserine syntase (n-C18:0), EC 2.7.8.8
   CDP-1,2-dioctadecanoylglycerol + L-serine -> CMP + H+ + phosphatidylserine (dioctadecanoyl, n-C18:0)  (cytosol)

64. Phosphatidylserine decarboxylase (n-C18:0), EC 4.1.1.65
   H+ + phosphatidylserine (dioctadecanoyl, n-C18:0) -> CO2 + phosphatidylethanolamine (dioctadecanoyl, n-C18:0)  (cytosol)

65. CDP-diacylglycerol synthetase (n-C12:0), EC 2.7.7.41
   CTP + H+ + 1,2-didodecanoyl-sn-glycerol 3-phosphate -> CDP-1,2-didodecanoylglycerol + Diphosphate  (cytosol)
   Genes: HMPREF1206_RS06640

66. 1-tetradecanoyl-sn-glycerol 3-phosphate O-acyltransferase (n-C14:0), EC 2.3.1.51
   1-tetradecanoyl-sn-glycerol 3-phosphate + Myristoyl-ACP (n-C14:0ACP) -> acyl carrier protein + 1,2-ditetradecanoyl-sn-glycerol 3-phosphate  (cytosol)
   Genes: HMPREF1206_RS01565 or HMPREF1206_RS09085

67. 1-tetradec-7-enoyl-sn-glycerol 3-phosphate O-acyltransferase (n-C14:1), EC 2.3.1.51
   1-tetradec-7-enoyl-sn-glycerol 3-phosphate + cis-tetradec-7-enoyl-[acyl-carrier protein] (n-C14:1) -> acyl carrier protein + 1,2-ditetradec-7-enoyl-sn-glycerol 3-phosphate  (cytosol)
   Genes: HMPREF1206_RS09085 or HMPREF1206_RS01565

68. CDP-diacylglycerol synthetase (n-C14:1), EC 2.7.7.41
   CTP + H+ + 1,2-ditetradec-7-enoyl-sn-glycerol 3-phosphate -> CDP-1,2-ditetradec-7-enoylglycerol + Diphosphate  (cytosol)
   Genes: HMPREF1206_RS06640

69. 1-hexadecanoyl-sn-glycerol 3-phosphate O-acyltransferase (n-C16:0), EC 2.3.1.51
   1-hexadecanoyl-sn-glycerol 3-phosphate + Palmitoyl-ACP (n-C16:0ACP) -> acyl carrier protein + 1,2-dihexadecanoyl-sn-glycerol 3-phosphate  (cytosol)
   Genes: HMPREF1206_RS09085 or HMPREF1206_RS01565

70. 1-hexadec-7-enoyl-sn-glycerol 3-phosphate O-acyltransferase (n-C16:1), EC 2.3.1.51
   1-hexadec-9-enoyl-sn-glycerol 3-phosphate + cis-hexadec-9-enoyl-[acyl-carrier protein] (n-C16:1) -> acyl carrier protein + 1,2-dihexadec-9-enoyl-sn-glycerol 3-phosphate  (cytosol)
   Genes: HMPREF1206_RS01565 or HMPREF1206_RS09085

71. CDP-diacylglycerol synthetase (n-C16:1), EC 2.7.7.41
   CTP + H+ + 1,2-dihexadec-9-enoyl-sn-glycerol 3-phosphate -> CDP-1,2-dihexadec-9-enoylglycerol + Diphosphate  (cytosol)
   Genes: HMPREF1206_RS06640

72. 1-octadec-7-enoyl-sn-glycerol 3-phosphate O-acyltransferase (n-C18:1), EC 2.3.1.51
   1-octadec-11-enoyl-sn-glycerol 3-phosphate + cis-octadec-11-enoyl-[acyl-carrier protein] (n-C18:1) -> acyl carrier protein + 1,2-dioctadec-11-enoyl-sn-glycerol 3-phosphate  (cytosol)
   Genes: HMPREF1206_RS01565 or HMPREF1206_RS09085

73. CDP-diacylglycerol synthetase (n-C18:1), EC 2.7.7.41
   CTP + H+ + 1,2-dioctadec-11-enoyl-sn-glycerol 3-phosphate -> CDP-1,2-dioctadec-11-enoylglycerol + Diphosphate  (cytosol)
   Genes: HMPREF1206_RS06640

74. apolipoprotein N acyl transferase, EC 2.3.1.-
   Acetyl-CoA + H2O + 2,3,4,5-Tetrahydrodipicolinate <-> N Acetyl L 2 amino 6 oxopimelate + CoA  (cytosol)
   Genes: HMPREF1206_RS02345

75. Glycerophosphodiester Phosphodiesterase (Glycerophosphocholine), EC 3.1.4.2, 3.1.4.46
   sn-Glycero-3-phosphocholine + H2O -> Choline + Glycerol 3-phosphate + H+  (cytosol)
   Genes: HMPREF1206_RS00980

76. Lysophospholipase L1 (2-acylglycerophosphotidate, n-C12:0), EC 3.1.1.5
   1-acyl-sn-glycerol 3-phosphate(2-) + H2O -> laurate + Glycerol 3-phosphate + H+  (cytosol)
   Genes: HMPREF1206_RS06685 or HMPREF1206_RS01585 or HMPREF1206_RS00315

77. Lysophospholipase L1 (2-acylglycerophosphotidate, n-C14:0), EC 3.1.1.5
   1-tetradecanoyl-sn-glycerol 3-phosphate + H2O -> Glycerol 3-phosphate + H+ + tetradecanoate (n-C14:0)  (cytosol)
   Genes: HMPREF1206_RS06685 or HMPREF1206_RS00315 or HMPREF1206_RS01585

78. Lysophospholipase L1 (2-acylglycerophosphotidate, n-C14:1), EC 3.1.1.5
   1-tetradec-7-enoyl-sn-glycerol 3-phosphate + H2O -> Glycerol 3-phosphate + H+ + tetradecenoate (n-C14:1)  (cytosol)
   Genes: HMPREF1206_RS00315 or HMPREF1206_RS01585 or HMPREF1206_RS06685

79. Lysophospholipase L1 (2-acylglycerophosphotidate, n-C16:0), EC 3.1.1.5
   1-hexadecanoyl-sn-glycerol 3-phosphate + H2O -> Glycerol 3-phosphate + H+ + Hexadecanoate (n-C16:0)  (cytosol)
   Genes: HMPREF1206_RS01585 or HMPREF1206_RS00315 or HMPREF1206_RS06685

80. Lysophospholipase L1 (2-acylglycerophosphotidate, n-C16:1), EC 3.1.1.5
   1-hexadec-9-enoyl-sn-glycerol 3-phosphate + H2O -> Glycerol 3-phosphate + H+ + Hexadecenoate (n-C16:1)  (cytosol)
   Genes: HMPREF1206_RS06685 or HMPREF1206_RS01585 or HMPREF1206_RS00315

81. Lysophospholipase L1 (2-acylglycerophosphotidate, n-C18:1), EC 3.1.1.5
   1-octadec-11-enoyl-sn-glycerol 3-phosphate + H2O -> Glycerol 3-phosphate + H+ + octadecenoate (n-C18:1)  (cytosol)
   Genes: HMPREF1206_RS06685 or HMPREF1206_RS00315 or HMPREF1206_RS01585

82. Lysophospholipase L1 (2-acylglycerophosphoethanolamine, n-C12:0), EC 3.1.1.5
   1-Acyl-sn-glycero-3-phosphoethanolamine (n-C12:0) + H2O -> laurate + sn-Glycero-3-phosphoethanolamine + H+  (cytosol)
   Genes: HMPREF1206_RS00315 or HMPREF1206_RS01585 or HMPREF1206_RS06685

83. Glycerophosphodiester phosphodiesterase (Glycerophosphoethanolamine), EC 3.1.4.46
   sn-Glycero-3-phosphoethanolamine + H2O -> Ethanolamine + Glycerol 3-phosphate + H+  (cytosol)
   Genes: HMPREF1206_RS00980

84. Lysophospholipase L1 (2-acylglycerophosphoethanolamine, n-C14:0), EC 3.1.1.5
   1-Acyl-sn-glycero-3-phosphoethanolamine (n-C14:0) + H2O -> sn-Glycero-3-phosphoethanolamine + H+ + tetradecanoate (n-C14:0)  (cytosol)
   Genes: HMPREF1206_RS01585 or HMPREF1206_RS00315 or HMPREF1206_RS06685

85. Lysophospholipase L1 (2-acylglycerophosphoethanolamine, n-C14:1), EC 3.1.1.5
   1-Acyl-sn-glycero-3-phosphoethanolamine (n-C14:1) + H2O -> sn-Glycero-3-phosphoethanolamine + H+ + tetradecenoate (n-C14:1)  (cytosol)
   Genes: HMPREF1206_RS01585 or HMPREF1206_RS00315 or HMPREF1206_RS06685

86. Lysophospholipase L1 (2-acylglycerophosphoethanolamine, n-C16:0), EC 3.1.1.5
   1-Acyl-sn-glycero-3-phosphoethanolamine (n-C16:0) + H2O -> sn-Glycero-3-phosphoethanolamine + H+ + Hexadecanoate (n-C16:0)  (cytosol)
   Genes: HMPREF1206_RS01585 or HMPREF1206_RS00315 or HMPREF1206_RS06685

87. Lysophospholipase L1 (2-acylglycerophosphoethanolamine, n-C16:1), EC 3.1.1.5
   1-Acyl-sn-glycero-3-phosphoethanolamine (n-C16:1) + H2O -> sn-Glycero-3-phosphoethanolamine + H+ + Hexadecenoate (n-C16:1)  (cytosol)
   Genes: HMPREF1206_RS00315 or HMPREF1206_RS01585 or HMPREF1206_RS06685

88. Lysophospholipase L1 (2-acylglycerophosphoethanolamine, n-C18:0), EC 3.1.1.5
   1-Acyl-sn-glycero-3-phosphoethanolamine (n-C18:0) + H2O -> sn-Glycero-3-phosphoethanolamine + H+ + octadecanoate (n-C18:0)  (cytosol)
   Genes: HMPREF1206_RS06685 or HMPREF1206_RS00315 or HMPREF1206_RS01585

89. Lysophospholipase L1 (2-acylglycerophosphoethanolamine, n-C18:1), EC 3.1.1.5
   1-Acyl-sn-glycero-3-phosphoethanolamine (n-C18:1) + H2O -> sn-Glycero-3-phosphoethanolamine + H+ + octadecenoate (n-C18:1)  (cytosol)
   Genes: HMPREF1206_RS06685 or HMPREF1206_RS01585 or HMPREF1206_RS00315

90. Lysophospholipase L1 (2-acylglycerophosphoglycerol, n-C12:0), EC 3.1.1.5
   1-Acyl-sn-glycero-3-phosphoglycerol (n-C12:0) + H2O -> laurate + Glycerophosphoglycerol + H+  (cytosol)
   Genes: HMPREF1206_RS01585 or HMPREF1206_RS00315 or HMPREF1206_RS06685

91. Glycerophosphodiester phosphodiesterase (Glycerophosphoglycerol), EC 3.1.4.46
   Glycerophosphoglycerol + H2O -> Glycerol 3-phosphate + Glycerol + H+  (cytosol)
   Genes: HMPREF1206_RS00980

92. Lysophospholipase L1 (2-acylglycerophosphoglycerol, n-C14:0), EC 3.1.1.5
   1-Acyl-sn-glycero-3-phosphoglycerol (n-C14:0) + H2O -> Glycerophosphoglycerol + H+ + tetradecanoate (n-C14:0)  (cytosol)
   Genes: HMPREF1206_RS00315 or HMPREF1206_RS01585 or HMPREF1206_RS06685

93. Lysophospholipase L1 (2-acylglycerophosphoglycerol, n-C14:1), EC 3.1.1.5
   1-Acyl-sn-glycero-3-phosphoglycerol (n-C14:1) + H2O -> Glycerophosphoglycerol + H+ + tetradecenoate (n-C14:1)  (cytosol)
   Genes: HMPREF1206_RS00315 or HMPREF1206_RS01585 or HMPREF1206_RS06685

94. Lysophospholipase L1 (2-acylglycerophosphoglycerol, n-C16:0), EC 3.1.1.5
   1-Acyl-sn-glycero-3-phosphoglycerol (n-C16:0) + H2O -> Glycerophosphoglycerol + H+ + Hexadecanoate (n-C16:0)  (cytosol)
   Genes: HMPREF1206_RS00315 or HMPREF1206_RS01585 or HMPREF1206_RS06685

95. Lysophospholipase L1 (2-acylglycerophosphoglycerol, n-C16:1), EC 3.1.1.5
   1-Acyl-sn-glycero-3-phosphoglycerol (n-C16:1) + H2O -> Glycerophosphoglycerol + H+ + Hexadecenoate (n-C16:1)  (cytosol)
   Genes: HMPREF1206_RS01585 or HMPREF1206_RS00315 or HMPREF1206_RS06685

96. Lysophospholipase L1 (2-acylglycerophosphoglycerol, n-C18:0), EC 3.1.1.5
   1-Acyl-sn-glycero-3-phosphoglycerol (n-C18:0) + H2O -> Glycerophosphoglycerol + H+ + octadecanoate (n-C18:0)  (cytosol)
   Genes: HMPREF1206_RS00315 or HMPREF1206_RS01585 or HMPREF1206_RS06685

97. Lysophospholipase L1 (2-acylglycerophosphoglycerol, n-C18:1), EC 3.1.1.5
   1-Acyl-sn-glycero-3-phosphoglycerol (n-C18:1) + H2O -> Glycerophosphoglycerol + H+ + octadecenoate (n-C18:1)  (cytosol)
   Genes: HMPREF1206_RS06685 or HMPREF1206_RS01585 or HMPREF1206_RS00315

98. Lysophospholipase L2 (2-acylglycerophosphotidate, n-C12:0), EC 3.1.1.5
   2-dodecanoyl-sn-glycerol 3-phosphate + H2O -> laurate + Glycerol 3-phosphate + 2 H+  (cytosol)
   Genes: HMPREF1206_RS01585 or HMPREF1206_RS00315 or HMPREF1206_RS06685

99. Lysophospholipase L2 (2-acylglycerophosphotidate, n-C14:0), EC 3.1.1.5
   2-tetradecanoyl-sn-glycerol 3-phosphate + H2O -> Glycerol 3-phosphate + 2 H+ + tetradecanoate (n-C14:0)  (cytosol)
   Genes: HMPREF1206_RS01585 or HMPREF1206_RS00315 or HMPREF1206_RS06685

100. Lysophospholipase L2 (2-acylglycerophosphotidate, n-C14:1), EC 3.1.1.5
   2-tetradec-7-enoyl-sn-glycerol 3-phosphate + H2O -> Glycerol 3-phosphate + 2 H+ + tetradecenoate (n-C14:1)  (cytosol)
   Genes: HMPREF1206_RS01585 or HMPREF1206_RS00315 or HMPREF1206_RS06685

101. Lysophospholipase L2 (2-acylglycerophosphotidate, n-C16:0), EC 3.1.1.5
   2-hexadecanoyl-sn-glycerol 3-phosphate + H2O -> Glycerol 3-phosphate + 2 H+ + Hexadecanoate (n-C16:0)  (cytosol)
   Genes: HMPREF1206_RS00315 or HMPREF1206_RS01585 or HMPREF1206_RS06685

102. Lysophospholipase L2 (2-acylglycerophosphotidate, n-C16:1), EC 3.1.1.5
   2-hexadec-9-enoyl-sn-glycerol 3-phosphate + H2O -> Glycerol 3-phosphate + 2 H+ + Hexadecenoate (n-C16:1)  (cytosol)
   Genes: HMPREF1206_RS06685 or HMPREF1206_RS01585 or HMPREF1206_RS00315

103. Lysophospholipase L2 (2-acylglycerophosphotidate, n-C18:0), EC 3.1.1.5
   2-octadecanoyl-sn-glycerol 3-phosphate + H2O -> Glycerol 3-phosphate + 2 H+ + octadecanoate (n-C18:0)  (cytosol)
   Genes: HMPREF1206_RS06685 or HMPREF1206_RS01585 or HMPREF1206_RS00315

104. Lysophospholipase L2 (2-acylglycerophosphotidate, n-C18:1), EC 3.1.1.5
   2-octadec-11-enoyl-sn-glycerol 3-phosphate + H2O -> Glycerol 3-phosphate + 2 H+ + octadecenoate (n-C18:1)  (cytosol)
   Genes: HMPREF1206_RS06685 or HMPREF1206_RS00315 or HMPREF1206_RS01585

105. Lysophospholipase L2 (2-acylglycerophosphoethanolamine, n-C12:0), EC 3.1.1.5
   2-Acyl-sn-glycero-3-phosphoethanolamine (n-C12:0) + H2O -> laurate + sn-Glycero-3-phosphoethanolamine + H+  (cytosol)
   Genes: HMPREF1206_RS06685 or HMPREF1206_RS01585 or HMPREF1206_RS00315

106. Lysophospholipase L2 (2-acylglycerophosphoethanolamine, n-C14:0), EC 3.1.1.5
   2-Acyl-sn-glycero-3-phosphoethanolamine (n-C14:0) + H2O -> sn-Glycero-3-phosphoethanolamine + H+ + tetradecanoate (n-C14:0)  (cytosol)
   Genes: HMPREF1206_RS06685 or HMPREF1206_RS00315 or HMPREF1206_RS01585

107. Lysophospholipase L2 (2-acylglycerophosphoethanolamine, n-C14:1), EC 3.1.1.5
   2-Acyl-sn-glycero-3-phosphoethanolamine (n-C14:1) + H2O -> sn-Glycero-3-phosphoethanolamine + H+ + tetradecenoate (n-C14:1)  (cytosol)
   Genes: HMPREF1206_RS01585 or HMPREF1206_RS00315 or HMPREF1206_RS06685

108. Lysophospholipase L2 (2-acylglycerophosphoethanolamine, n-C16:0), EC 3.1.1.5
   2-Acyl-sn-glycero-3-phosphoethanolamine (n-C16:0) + H2O -> sn-Glycero-3-phosphoethanolamine + H+ + Hexadecanoate (n-C16:0)  (cytosol)
   Genes: HMPREF1206_RS06685 or HMPREF1206_RS01585 or HMPREF1206_RS00315

109. Lysophospholipase L2 (2-acylglycerophosphoethanolamine, n-C16:1), EC 3.1.1.5
   2-Acyl-sn-glycero-3-phosphoethanolamine (n-C16:1) + H2O -> sn-Glycero-3-phosphoethanolamine + H+ + Hexadecenoate (n-C16:1)  (cytosol)
   Genes: HMPREF1206_RS00315 or HMPREF1206_RS01585 or HMPREF1206_RS06685

110. Lysophospholipase L2 (2-acylglycerophosphoethanolamine, n-C18:0), EC 3.1.1.5
   2-Acyl-sn-glycero-3-phosphoethanolamine (n-C18:0) + H2O -> sn-Glycero-3-phosphoethanolamine + H+ + octadecanoate (n-C18:0)  (cytosol)
   Genes: HMPREF1206_RS06685 or HMPREF1206_RS00315 or HMPREF1206_RS01585

111. Lysophospholipase L2 (2-acylglycerophosphoethanolamine, n-C18:1), EC 3.1.1.5
   2-Acyl-sn-glycero-3-phosphoethanolamine (n-C18:1) + H2O -> sn-Glycero-3-phosphoethanolamine + H+ + octadecenoate (n-C18:1)  (cytosol)
   Genes: HMPREF1206_RS06685 or HMPREF1206_RS00315 or HMPREF1206_RS01585

112. Lysophospholipase L2 (2-acylglycerophosphoglycerol, n-C12:0), EC 3.1.1.5
   2-Acyl-sn-glycero-3-phosphoglycerol (n-C12:0) + H2O -> laurate + Glycerophosphoglycerol + H+  (cytosol)
   Genes: HMPREF1206_RS01585 or HMPREF1206_RS00315 or HMPREF1206_RS06685

113. Lysophospholipase L2 (2-acylglycerophosphoglycerol, n-C14:0), EC 3.1.1.5
   2-Acyl-sn-glycero-3-phosphoglycerol (n-C14:0) + H2O -> Glycerophosphoglycerol + H+ + tetradecanoate (n-C14:0)  (cytosol)
   Genes: HMPREF1206_RS00315 or HMPREF1206_RS01585 or HMPREF1206_RS06685

114. Lysophospholipase L2 (2-acylglycerophosphoglycerol, n-C14:1), EC 3.1.1.5
   2-Acyl-sn-glycero-3-phosphoglycerol (n-C14:1) + H2O -> Glycerophosphoglycerol + H+ + tetradecenoate (n-C14:1)  (cytosol)
   Genes: HMPREF1206_RS06685 or HMPREF1206_RS00315 or HMPREF1206_RS01585

115. Lysophospholipase L2 (2-acylglycerophosphoglycerol, n-C16:0), EC 3.1.1.5
   2-Acyl-sn-glycero-3-phosphoglycerol (n-C16:0) + H2O -> Glycerophosphoglycerol + H+ + Hexadecanoate (n-C16:0)  (cytosol)
   Genes: HMPREF1206_RS00315 or HMPREF1206_RS01585 or HMPREF1206_RS06685

116. Lysophospholipase L2 (2-acylglycerophosphoglycerol, n-C16:1), EC 3.1.1.5
   2-Acyl-sn-glycero-3-phosphoglycerol (n-C16:1) + H2O -> Glycerophosphoglycerol + H+ + Hexadecenoate (n-C16:1)  (cytosol)
   Genes: HMPREF1206_RS01585 or HMPREF1206_RS00315 or HMPREF1206_RS06685

117. Lysophospholipase L2 (2-acylglycerophosphoglycerol, n-C18:0), EC 3.1.1.5
   2-Acyl-sn-glycero-3-phosphoglycerol (n-C18:0) + H2O -> Glycerophosphoglycerol + H+ + octadecanoate (n-C18:0)  (cytosol)
   Genes: HMPREF1206_RS01585 or HMPREF1206_RS00315 or HMPREF1206_RS06685

118. Lysophospholipase L2 (2-acylglycerophosphoglycerol, n-C18:1), EC 3.1.1.5
   2-Acyl-sn-glycero-3-phosphoglycerol (n-C18:1) + H2O -> Glycerophosphoglycerol + H+ + octadecenoate (n-C18:1)  (cytosol)
   Genes: HMPREF1206_RS06685 or HMPREF1206_RS01585 or HMPREF1206_RS00315